MapMan bin: Carbohydrate metabolism > sucrose metabolism > biosynthesis > cytosolic UDP-glucose pyrophosphorylase
Species: Actinidia chinensis
Database: MapMan bin assignment (PLAZA 5.0)
Identifier: 3.1.2.6
Parent bin: Carbohydrate metabolism > sucrose metabolism > biosynthesis

Genes assigned to this bin (5):
Actinidia35712, Actinidia17167, Actinidia26430, Actinidia40419, Actinidia28784
